UDP-N-acetyl-alpha-D-glucosamine biosynthesis in Neurospora crassa OR74A

Class: Nucleotide-sugar biosynthesis. Proteins placed by automatic annotation (unreviewed entries).

Sub-pathway: N-acetyl-alpha-D-glucosamine 1-phosphate from alpha-D-glucosamine 6-phosphate (route I)
Step 1 of 2: glucosamine-phosphate N-acetyltransferase (EC 2.3.1.4). Genes: NCU01902 (Q7SHA4)
  D-glucosamine 6-phosphate + acetyl-CoA = N-acetyl-D-glucosamine 6-phosphate + CoA + H(+) [RHEA:10292]
Step 2 of 2: phosphoacetylglucosamine mutase (EC 5.4.2.3). Genes: NCU07458 (Q7SD48)
  N-acetyl-alpha-D-glucosamine 1-phosphate = N-acetyl-D-glucosamine 6-phosphate [RHEA:23804]

Sub-pathway: alpha-D-glucosamine 6-phosphate from D-fructose 6-phosphate
Step 1 of 1: glutamine--fructose-6-phosphate transaminase (isomerizing) (EC 2.6.1.16). Genes: gfa1 (NCU07366, Q7S0B7)
  D-fructose 6-phosphate + L-glutamine = D-glucosamine 6-phosphate + L-glutamate [RHEA:13237]

Not placed at a step:
Other members. Genes: NCU11212 (A7UW01), NCU09474 (Q7SC07)
